# RNA processing > messenger ribonucleoparticle (mRNP) export > TREX/THO mRNP trafficking complex > regulatory mRNA export factor (SDE5)

Organism: Brassica napus
Source: MapMan bin assignment (PLAZA 5.0)

Genes assigned to this bin (8):
A05p34010 A02p07560 A03p12060 C01p49060 C05p51780 A01p38730 C03p14150 C02p13130

Identifier: 16.10.1.5
Parent bin: RNA processing > messenger ribonucleoparticle (mRNP) export > TREX/THO mRNP trafficking complex
